Organism: Methanobacterium subterraneum. Proteins placed by automatic annotation (unreviewed entries).

Sub-pathway: D-ribose 5-phosphate from D-ribulose 5-phosphate (non-oxidative stage)
Step 1 of 1: ribose-5-phosphate isomerase (EC 5.3.1.6). Genes: rpiA (BK009_04155, A0A2H4VPE4)
  aldehydo-D-ribose 5-phosphate = D-ribulose 5-phosphate [RHEA:14657]

Pathway: pentose phosphate pathway (carbohydrate degradation) in Methanobacterium subterraneum.
